Coenzyme A biosynthesis in Grimontia celer

Class: Cofactor biosynthesis. Proteins placed by automatic annotation (unreviewed entries).

Sub-pathway: CoA from (R)-pantothenate
Step 1 of 5: pantothenate kinase (EC 2.7.1.33). Genes: coaA (GCE9029_05037, A0A128FF96)
  (R)-pantothenate + ATP = (R)-4'-phosphopantothenate + ADP + H(+) [RHEA:16373]
Step 3 of 5: phosphopantothenoylcysteine decarboxylase (EC 4.1.1.36); phosphopantothenate--cysteine ligase (CTP) (EC 6.3.2.5). Genes: coaBC (GCE9029_04401, A0A128FCB4)
  N-[(R)-4-phosphopantothenoyl]-L-cysteine + H(+) = (R)-4'-phosphopantetheine + CO2 [RHEA:16793]
  (R)-4'-phosphopantothenate + L-cysteine + CTP = N-[(R)-4-phosphopantothenoyl]-L-cysteine + CMP + diphosphate + H(+) [RHEA:19397]
Step 4 of 5: pantetheine-phosphate adenylyltransferase (EC 2.7.7.3). Genes: coaD (GCE9029_04407, A0A128FDQ9)
  (R)-4'-phosphopantetheine + ATP + H(+) = 3'-dephospho-CoA + diphosphate [RHEA:19801]
Step 5 of 5: dephospho-CoA kinase (EC 2.7.1.24). Genes: coaE (GCE9029_03866, A0A128FB70)
  3'-dephospho-CoA + ATP = ADP + CoA + H(+) [RHEA:18245]
